Organism: Capsicum annuum
Source: MapMan bin assignment (PLAZA 5.0)

Genes assigned to this bin (5):
CAN.G1764.2, CAN.G1157.9, CAN.G1157.7, CAN.G6105.1, CAN.G627.10

MapMan bin: Nucleotide metabolism > purines > extracellular ATP > nucleoside hydrolase (NSH3)
Identifier: 6.1.6.4
Parent bin: Nucleotide metabolism > purines > extracellular ATP
